# Chromatin organisation > nucleosome remodeling > SWI/SNF chromatin remodeling complexes > BAF-type modules > component BRD

Organism: Oryza alta
Source: MapMan bin assignment (PLAZA 5.0)

Genes assigned to this bin (6):
GWHGAZTO000323, GWHGAZTO021957, GWHGAZTO044137, GWHGAZTO052609, GWHGAZTO091644, GWHGAZTO099022

Identifier: 12.4.1.2.2
Parent bin: Chromatin organisation > nucleosome remodeling > SWI/SNF chromatin remodeling complexes > BAF-type modules
